DTTP biosynthesis in Arcobacter acticola

Class: Pyrimidine metabolism. Proteins placed by automatic annotation (unreviewed entries).

Member: thymidylate synthase (EC 2.1.1.45). Genes: thyA (AACT_0476, A0A6M8EEF3)
  dUMP + (6R)-5,10-methylene-5,6,7,8-tetrahydrofolate = 7,8-dihydrofolate + dTMP [RHEA:12104]
